NAD(+) biosynthesis in Mangrovibacterium marinum

Class: Cofactor biosynthesis. Proteins placed by automatic annotation (unreviewed entries).

Sub-pathway: iminoaspartate from L-aspartate (oxidase route)
Step 1 of 1: L-aspartate oxidase (EC 1.4.3.16). Genes: C8N47_10780 (A0A2T5C1Z6)
  L-aspartate + O2 = iminosuccinate + H2O2 [RHEA:25876]

Sub-pathway: quinolinate from iminoaspartate
Step 1 of 1: quinolinate synthase (EC 2.5.1.72). Genes: nadA (C8N47_106163, A0A2T5C2T1)
  iminosuccinate + dihydroxyacetone phosphate = quinolinate + phosphate + 2 H2O + H(+) [RHEA:25888]

Sub-pathway: nicotinate D-ribonucleotide from quinolinate
Step 1 of 1: nicotinate-nucleotide diphosphorylase (carboxylating) (EC 2.4.2.19). Genes: C8N47_10779 (A0A2T5C233)
  nicotinate beta-D-ribonucleotide + CO2 + diphosphate = quinolinate + 5-phospho-alpha-D-ribose 1-diphosphate + 2 H(+) [RHEA:12733]

Sub-pathway: deamido-NAD(+) from nicotinate D-ribonucleotide
Step 1 of 1: nicotinate-nucleotide adenylyltransferase (EC 2.7.7.18). Genes: nadD (C8N47_103226, A0A2T5C4Y2)
  nicotinate beta-D-ribonucleotide + ATP + H(+) = deamido-NAD(+) + diphosphate [RHEA:22860]

Sub-pathway: NAD(+) from deamido-NAD(+) (L-Gln route)
Step 1 of 1: NAD(+) synthase (glutamine-hydrolyzing) (EC 6.3.5.1). Genes: nadE (C8N47_11417, A0A2T5BZH8)
  deamido-NAD(+) + L-glutamine + ATP + H2O = L-glutamate + AMP + diphosphate + NAD(+) + H(+) [RHEA:24384]
